Organism: Galdieria sulphuraria
Source: MapMan bin assignment (Mercator4 X4, Ensembl Plants 39)

Genes assigned to this bin (1):
- Gasu_43970 (serine/threonine-protein kinase/endoribonuclease IRE1)

MapMan bin: Protein modification > phosphorylation > IRE bifunctional protein kinase and mRNA endoribonuclease
Identifier: 18.8.13
Parent bin: Protein modification > phosphorylation
